A KEGG organism pathway
Organism: Methylomonas montana (Prokaryotes > Bacteria > other Gammaproteobacteria > Methylomonas)
Derived from the reference map by orthology, which does not show that the pathway is active here.

## Genes
  QZJ86_01445: D-alanine--D-alanine ligase [K01921; EC 6.3.2.4]
  alr (QZJ86_18105): alanine racemase [K01775; EC 5.1.1.1]
  murF (QZJ86_01480): UDP-N-acetylmuramoyl-tripeptide--D-alanyl-D-alanine ligase [K01929; EC 6.3.2.10]
  mraY (QZJ86_01475): phospho-N-acetylmuramoyl-pentapeptide-transferase [K01000; EC 2.7.8.13]
  murG (QZJ86_01460): undecaprenyldiphospho-muramoylpentapeptide beta-N-acetylglucosaminyltransferase [K02563; EC 2.4.1.227]
  QZJ86_07195: D-alanyl-D-alanine carboxypeptidase family protein [K07260; EC 3.4.17.14]
  QZJ86_07370: D-alanyl-D-alanine carboxypeptidase family protein [K07260; EC 3.4.17.14]

Name of this pathway: Vancomycin resistance - Methylomonas montana
KEGG pathway mmot01502
Class: Human Diseases > Drug resistance: antimicrobial
